Threonine biosynthesis in Terasakiella SH-1

Genome GCF_004564135.1 (Alphaproteobacteria); 2 of 3 orthologous groups present.

- SrkA, Homoserine kinase (COG2334; EC 2.7.1.39): E4K71_RS08005 (WP_135078419.1, 541 aa), E4K71_RS14570 (WP_135080843.1, 320 aa), E4K71_RS16750 (WP_135081524.1, 339 aa)
  L-homoserine + ATP = O-phospho-L-homoserine + ADP + H(+)
- ThrC, Threonine synthase (COG0498; EC 4.2.3.1): E4K71_RS17270 (WP_135081708.1, 462 aa)
  O-phospho-L-homoserine + H2O = L-threonine + phosphate
Not found in this genome: ThrB (COG0083)
